Organism: Rhizomicrobium palustre. Proteins placed by automatic annotation (unreviewed entries).

Other members. Genes: FHS83_002118 (A0A846N0V4)

Pathway: hopanoid biosynthesis (secondary metabolite biosynthesis) in Rhizomicrobium palustre.
